Coenzyme F0 biosynthesis in Streptomyces fagopyri

Class: Cofactor biosynthesis. Proteins placed by automatic annotation (unreviewed entries).

Member: 5-amino-6-(D-ribitylamino)uracil--L-tyrosine 4-hydroxyphenyl transferase (EC 2.5.1.147); 7,8-didemethyl-8-hydroxy-5-deazariboflavin synthase (EC 4.3.1.32). Genes: GFH48_04685 (A0A5Q0L7T4), GFH48_23250 (A0A5Q0LFM3)
  5-amino-6-(D-ribitylamino)uracil + L-tyrosine + S-adenosyl-L-methionine = 5-amino-5-(4-hydroxybenzyl)-6-(D-ribitylimino)-5,6-dihydrouracil + 2-iminoacetate + 5'-deoxyadenosine + L-methionine + H(+) [RHEA:55200]
  5-amino-5-(4-hydroxybenzyl)-6-(D-ribitylimino)-5,6-dihydrouracil + S-adenosyl-L-methionine = 7,8-didemethyl-8-hydroxy-5-deazariboflavin + 5'-deoxyadenosine + L-methionine + NH4(+) + H(+) [RHEA:55204]
